GDP-L-fucose biosynthesis via de novo pathway in Bugula neritina

Class: Nucleotide-sugar biosynthesis. Proteins placed by automatic annotation (unreviewed entries).

Other members. Genes: EB796_020979 (A0A7J7J3G5), EB796_019217 (A0A7J7J9R8), EB796_019229 (A0A7J7JA26)
